Organism: Segatella baroniae F0067. Proteins placed by automatic annotation (unreviewed entries).

Sub-pathway: menaquinol from 1,4-dihydroxy-2-naphthoate
Step 1 of 2: 1,4-dihydroxy-2-naphthoate polyprenyltransferase (EC 2.5.1.74). Genes: menA (HMPREF9135_0971, U2QAI2)
  an all-trans-polyprenyl diphosphate + 1,4-dihydroxy-2-naphthoate + H(+) = a 2-demethylmenaquinol + CO2 + diphosphate [RHEA:26478]
Step 2 of 2: demethylmenaquinone methyltransferase (EC 2.1.1.163). Genes: menG (HMPREF9135_2225, U2QLP5)
  a 2-demethylmenaquinol + S-adenosyl-L-methionine = a menaquinol + S-adenosyl-L-homocysteine + H(+) [RHEA:42640]

Not placed at a step:
Member: 2-succinyl-5-enolpyruvyl-6-hydroxy-3-cyclohexene-1-carboxylic-acid synthase (EC 2.2.1.9). Genes: menD (HMPREF9135_1935, U2QD16)
  isochorismate + 2-oxoglutarate + H(+) = 5-enolpyruvoyl-6-hydroxy-2-succinyl-cyclohex-3-ene-1-carboxylate + CO2 [RHEA:25593]
Member: 1,4-dihydroxy-2-naphthoyl-CoA synthase (EC 4.1.3.36). Genes: menB (HMPREF9135_1936, U2P535)
  2-succinylbenzoyl-CoA + H(+) = 1,4-dihydroxy-2-naphthoyl-CoA + H2O [RHEA:26562]

Pathway: menaquinone biosynthesis (quinol/quinone metabolism) in Segatella baroniae F0067.
